Organism: Aeromicrobium endophyticum. Proteins placed by automatic annotation (unreviewed entries).

Sub-pathway: IMP from hypoxanthine
Step 1 of 1: hypoxanthine phosphoribosyltransferase (EC 2.4.2.8). Genes: hpt (DX116_02860, A0A371P9J7)
  GMP + diphosphate = guanine + 5-phospho-alpha-D-ribose 1-diphosphate [RHEA:25424]
  IMP + diphosphate = hypoxanthine + 5-phospho-alpha-D-ribose 1-diphosphate [RHEA:17973]

Pathway: IMP biosynthesis via salvage pathway (purine metabolism) in Aeromicrobium endophyticum.
